Organism: Thermovirga lienii DSM 17291, genome GCF_000233775.1 (Synergistota); 2 of 6 orthologous groups of one pathway present.

- PpsA, Phosphoenolpyruvate synthase/pyruvate phosphate dikinase (COG0574; EC 2.7.9.1;EC 2.7.9.2): TLIE_RS04015 (WP_041445983.1, 882 aa)
- PckA, Phosphoenolpyruvate carboxykinase, ATP-dependent (COG1866; EC 4.1.1.49): TLIE_RS09620 (WP_041446193.1, 499 aa)
Not found in this genome: PckG (COG1274), Fbp (COG0158), FbpC (COG3855), SuhB (COG0483)

Pathway or system: Gluconeogenesis.
